Organism: Epilithonimonas hispanica. Proteins placed by automatic annotation (unreviewed entries).

Sub-pathway: N(2)-acetyl-L-ornithine from L-glutamate
Step 2 of 4: acetylglutamate kinase (EC 2.7.2.8). Genes: argB (DRF58_09205, A0A3D9CXW8)
  N-acetyl-L-glutamate + ATP = N-acetyl-L-glutamyl 5-phosphate + ADP [RHEA:14629]
Step 3 of 4: N-acetyl-gamma-glutamyl-phosphate reductase (EC 1.2.1.38). Genes: argC (DRF58_09190, A0A3D9CXY6)
  N-acetyl-L-glutamate 5-semialdehyde + phosphate + NADP(+) = N-acetyl-L-glutamyl 5-phosphate + NADPH + H(+) [RHEA:21588]

Sub-pathway: carbamoyl phosphate from bicarbonate
Step 1 of 1: carbamoyl-phosphate synthase (glutamine-hydrolyzing) (EC 6.3.5.5). Genes: carA (DRF58_09230, A0A3D9CXM2)
  hydrogencarbonate + L-glutamine + 2 ATP + H2O = carbamoyl phosphate + L-glutamate + 2 ADP + phosphate + 2 H(+) [RHEA:18633]
  L-glutamine + H2O = L-glutamate + NH4(+) [RHEA:15889]
Step 1 of 1: carbamoyl-phosphate synthase (glutamine-hydrolyzing) (EC 6.3.5.5); carbamoyl-phosphate synthase (ammonia) (EC 6.3.4.16). Genes: carB (DRF58_09235, A0A3D9CXN2)
  hydrogencarbonate + L-glutamine + 2 ATP + H2O = carbamoyl phosphate + L-glutamate + 2 ADP + phosphate + 2 H(+) [RHEA:18633]
  hydrogencarbonate + NH4(+) + 2 ATP = carbamoyl phosphate + 2 ADP + phosphate + 2 H(+) [RHEA:18029]

Sub-pathway: L-arginine from L-ornithine and carbamoyl phosphate
Step 3 of 3: argininosuccinate lyase (EC 4.3.2.1). Genes: argH (DRF58_09215, A0A3D9CXM7)
  2-(N(omega)-L-arginino)succinate = fumarate + L-arginine [RHEA:24020]

Not placed at a step:
Member: N-succinylornithine carbamoyltransferase (EC 2.1.3.11). Genes: argF' (DRF58_09200, A0A3D9CXL9)
  N(2)-succinyl-L-ornithine + carbamoyl phosphate = N(2)-succinyl-L-citrulline + phosphate + H(+) [RHEA:25884]
Other members. Genes: DRF58_09185 (A0A3D9CY03)

Pathway: L-arginine biosynthesis (amino-acid biosynthesis) in Epilithonimonas hispanica.
